A KEGG organism pathway
Organism: Camelus bactrianus (Bactrian camel) (Eukaryotes > Animals > Mammals > Artiodactyla)
Genes are placed on KEGG's reference pathway by orthology. The organism may not use every step.

## Genes
- TYRO3 (105076928): tyrosine-protein kinase receptor TYRO3 [K05116; EC 2.7.10.1]
- CD209 (105078283): CD209 antigen-like protein E [K06563]
- PHB1 (105064388): prohibitin [K17080]
- 105082435: prohibitin [K17080]
- HAVCR1 (105080923): hepatitis A virus cellular receptor 1 [K20413]

The pathway described above: Virion - Flavivirus and Alphavirus - Camelus bactrianus (Bactrian camel)
KEGG pathway cbai03264
Class: Genetic Information Processing > Information processing in viruses
